Reproductive meristem phase change

Organism: Salvia hispanica
Source: Plant Reactome R-SHI-9608575; GO: vegetative to reproductive phase transition of meristem (GO:0010228)

Inferred computationally, by protein orthology, from the curated rice pathway; names of forms and residue numbers follow that pathway's proteins.

Parent pathway: Reproductive structure development

Steps (the source gives no order; links and order are inferred where one step's product is used by another):

1. Localization of GRF6
Equation: g26007 [cytosol] -> g26007 [nucleoplasm]
Leads to: step 2

2. GRF6:GIF1 complex formation
Equation: Homologues of GIF1 + g26007 -> GRF6:GIF1 complex
Location: nucleoplasm
Where:
  Homologues of GIF1 = any of g5623, g40679
  GRF6:GIF1 complex = complex of Homologues of GIF1, g26007

3. Localization of SNB
Equation: Homologues of SNB [cytosol] -> Homologues of SNB [nucleoplasm]
Where:
  Homologues of SNB = any of g23057, g15275
Leads to: step 4

4. SNB:ASP1 complex formation
Equation: Homologues of TPL/TPR2 + Homologues of SNB -> SNB:ASP1 complex
Location: nucleoplasm
Where:
  Homologues of TPL/TPR2 = any of g10604, g19451, g17671
  SNB:ASP1 complex = complex of Homologues of SNB, Homologues of TPL/TPR2

5. Localization of GAMYB
Equation: Homologues of GAMYB [cytosol] -> Homologues of GAMYB [nucleoplasm]
Where:
  Homologues of GAMYB = any of g10867, g6857

6. Localization of SPL17
Equation: Homologues of SPL17 [cytosol] -> Homologues of SPL17 [nucleoplasm]
Where:
  Homologues of SPL17 = any of g45106, g19639, g40289

7. Localization of SPL14
Equation: Homologues of IPA1 (SPL14) [cytosol] -> Homologues of IPA1 (SPL14) [nucleoplasm]
Where:
  Homologues of IPA1 (SPL14) = any of g45106, g19639, g40289

8. Localization of AFB2
Equation: g21550 [cytosol] -> g21550 [nucleoplasm]

9. Localization of TIR1
Equation: Homologues of TIR1 [cytosol] -> Homologues of TIR1 [nucleoplasm]
Where:
  Homologues of TIR1 = any of g12693, g40004, g9619

Genes (17): g10604, g10867, g12693, g15275, g17671, g19451, g19639, g21550, g23057, g26007, g40004, g40289, g40679, g45106, g5623, g6857, g9619